UDP-N-acetyl-alpha-D-glucosamine biosynthesis in Dickeya dadantii 3937

Class: Nucleotide-sugar biosynthesis. Proteins placed by automatic annotation (unreviewed entries).

Sub-pathway: UDP-N-acetyl-alpha-D-glucosamine from N-acetyl-alpha-D-glucosamine 1-phosphate
Step 1 of 1: UDP-N-acetylglucosamine diphosphorylase (EC 2.7.7.23); glucosamine-1-phosphate N-acetyltransferase (EC 2.3.1.157). Genes: glmU (Dda3937_00142, E0SDR8)
  N-acetyl-alpha-D-glucosamine 1-phosphate + UTP + H(+) = UDP-N-acetyl-alpha-D-glucosamine + diphosphate [RHEA:13509]
  alpha-D-glucosamine 1-phosphate + acetyl-CoA = N-acetyl-alpha-D-glucosamine 1-phosphate + CoA + H(+) [RHEA:13725]
